A KEGG organism pathway
Organism: Temnothorax nylanderi (Eukaryotes > Animals > Insects > Hymenoptera)
The steps and any description are KEGG's general ones. This genome's genes are matched to them by orthology.
Only part of this genome's gene assignments is listed here.

[Genes]
* 139776591: ubiquitin-conjugating enzyme E2 R [K02207; EC 2.3.2.23]
* Rpl40 (139772940): ubiquitin-large subunit ribosomal protein L40e [K02927]
* Rps27a (139781110): ubiquitin-small subunit ribosomal protein S27Ae [K02977]
* Skpa (139776603): S-phase kinase-associated protein 1 [K03094]
* Uba1 (139771045): ubiquitin-activating enzyme E1 [K03178; EC 6.2.1.45]
* Cul1 (139767733): cullin 1 [K03347]
* Shtd (139768679): anaphase-promoting complex subunit 1 [K03348]
* Cdc27 (139773570): anaphase-promoting complex subunit 3 [K03350]
* Cdc16 (139771249): anaphase-promoting complex subunit 6 [K03353]
* Apc7 (139773303): anaphase-promoting complex subunit 7 [K03354]
* Slmb (139783162): F-box and WD-40 domain protein 1/11 [K03362]
* Roc1a (139774802): E3 ubiquitin-protein ligase RBX1 [K03868; EC 2.3.2.32]
* Eloc (139772904): elongin-C [K03872]
* Elob (139772012): elongin-B [K03873]
* 139773113: ubiquitin-conjugating enzyme E2 L3 [K04552; EC 2.3.2.23]
* 139768660: ubiquitin-conjugating enzyme E2 J2 [K04554; EC 2.3.2.23]
* Ubc4 (139782331): ubiquitin-conjugating enzyme (huntingtin interacting protein 2) [K04649; EC 2.3.2.23]
* Su(var)2-10 (139771529): E3 SUMO-protein ligase PIAS1 [K04706; EC 2.3.2.-]
* Eff (139777449): ubiquitin-conjugating enzyme E2 D [K06689; EC 2.3.2.23]
* 139769192: ubiquitin B/C [K08770]
* Ubi-p63e (139770635): ubiquitin B/C [K08770]
* Ago (139775528): F-box and WD-40 domain protein 7 [K10260]
* Ube2g1 (139780240): ubiquitin-conjugating enzyme E2 G1 [K10575; EC 2.3.2.23]
* Ubce2m (139774976): ubiquitin-conjugating enzyme E2 M [K10579; EC 2.3.2.34]
* 139767916: ubiquitin-conjugating enzyme E2 N [K10580; EC 2.3.2.23]
* Bruce (139770802): baculoviral IAP repeat-containing protein 6 (apollon) [K10586; EC 2.3.2.23]
* 139782741: ubiquitin-protein ligase E3 B [K10588; EC 2.3.2.26]
* Ctrip (139777104): E3 ubiquitin-protein ligase TRIP12 [K10590; EC 2.3.2.26]
* Hyd (139775975): E3 ubiquitin-protein ligase EDD1 [K10593; EC 2.3.2.26]
* Prp19 (139770990): pre-mRNA-processing factor 19 [K10599; EC 2.3.2.27]
* Sip3 (139774689): E3 ubiquitin-protein ligase synoviolin [K10601; EC 2.3.2.27]
* Fancl (139773397): E3 ubiquitin-protein ligase FANCL [K10606; EC 2.3.2.27]
* 139771545: tripartite motif-containing protein 37 [K10608; EC 2.3.2.27]
* Cul4 (139767614): cullin 4 [K10609]
* Pic (139776068): DNA damage-binding protein 1 [K10610]
* Uba3 (139779464): NEDD8-activating enzyme E1 [K10686; EC 6.2.1.64]
* 139771275: anaphase-promoting complex subunit 13 [K12456]
* Diap2 (139767940): baculoviral IAP repeat-containing protein 2/3 [K16060]
* 139769869: anaphase-promoting complex subunit 15 [K25228]

This pathway is Ubiquitin mediated proteolysis - Temnothorax nylanderi.
KEGG pathway tny04120
Class: Genetic Information Processing > Folding, sorting and degradation
